palmitoleate biosynthesis II (plants and bacteria)

Organism: Citrus sinensis
Source: SweetorangeCyc enzyme list, placed on PMN pathways by enzyme name (computationally predicted pathway/genome database)

Steps:
1. a palmitoyl-[acp] + 2 reduced ferredoxin [iron-sulfur] cluster + dioxygen + 2 H+ => a palmitoleoyl-[acp] + 2 oxidized ferredoxin [iron-sulfur] cluster + 2 H2O (EC 1.14.19.2; RXN-8389)
   enzyme: stearoyl-[acp] 9-desaturase, encoded by ORANGE1.1G034389M.G
2. a palmitoleoyl-[acp] + H2O => palmitoleate + a soluble [acyl-carrier protein] + H+ (EC 3.1.2.14; RXN-9550; location: periplasm (sensu Gram-negative Bacteria), cytosol)
   enzyme: palmitoleoyl-[acp] thioesterase, encoded by ORANGE1.1G028735M.G

Genes (2): ORANGE1.1G034389M.G, ORANGE1.1G028735M.G

Identifier: PWY-5366
Synonyms: palmitoleic acid biosynthesis
Pathway class: Palmitoleate Biosynthesis
Linked pathways: a palmitoyl-[acp] -> palmitate biosynthesis II (bacteria and plants)
Evidence in the reference record: experimental
References: PMID 1455229

Summary (from the reference record of this pathway):
Oleic acid (18:1Δ9) is the most commonly found mono-unsaturated fatty acids in plant oils. However a number of novel mono-unsaturated fatty acid species are naturally accumulated in some plants. Palmitoleic acid (16:1Δ9) composes from 10% to 65% of the seed oil of several species. Palmitoleic acid is derived from 16:0-ACP by an acyl-ACP delta9 desaturase found in milkweed.
